EMBL GEMs Marinobacterium profundum PAMC 27536: Oxidative Phosphorylation
Organism: Marinobacterium profundum PAMC 27536
20 reactions and 37 genes.
The model file names no subsystems; reactions are grouped by the subsystem or pathway that their identifiers have in BiGG, VMH, KEGG or MetaCyc, so a group may be only a fragment of its pathway.

- 4 H+ [cytosol] + 0.5 O2 [periplasm] + 2 Ferrocytochrome c6 [periplasm] → 2 H+ [periplasm] + H2O [periplasm] + 2 Ferricytochrome c6 [periplasm]. Cytochrome c oxidase, synechocystis (2 protons), no gene assigned.
- 2 H+ [cytosol] + 0.5 O2 [cytosol] + Ubiquinol-8 [cytosol] → H2O [cytosol] + Ubiquinone-8 [cytosol] + 2 H+ [periplasm]. Cytochrome oxidase bd (ubiquinol-8: 2 protons) (periplasm), encoded by WP_067287174.1 and WP_067287177.1.
- Glycerol 3-phosphate + Ubiquinone-8 → Dihydroxyacetone phosphate + Ubiquinol-8 in the cytosol. Glycerol-3-phosphate dehydrogenase (ubiquinone-8), encoded by WP_067288666.1.
- L-Lactate + Ubiquinone-8 → Pyruvate + Ubiquinol-8 in the cytosol. L-Lactate dehydrogenase (ubiquinone) (EC 1.1.2.3), encoded by WP_067288007.1 or WP_067298842.1 or (WP_067291285.1 and WP_067291288.1 and WP_067291291.1).
- L-Lactate + Menaquinone 8 → Menaquinol 8 + Pyruvate in the cytosol. L-Lactate dehydrogenase (menaquinone) (EC 1.1.2.3), encoded by WP_067288007.1 or WP_067298842.1 or (WP_067291285.1 and WP_067291288.1 and WP_067291291.1).
- H+ + Menaquinone 8 + NADH → Menaquinol 8 + NAD+ in the cytosol. NADH dehydrogenase (menaquinone-8 & 0 protons), encoded by WP_067288724.1 or WP_082708395.1.
- H+ + NADH + Ubiquinone-8 → NAD+ + Ubiquinol-8 in the cytosol. NADH dehydrogenase (ubiquinone-8 ), encoded by WP_067288724.1.
- H+ + NADPH + Ubiquinone-8 → NADP+ + Ubiquinol-8 in the cytosol. NADPH Quinone Reductase (Ubiquinone-8), encoded by WP_067289365.1.
- H+ + Menaquinone 8 + NADPH → Menaquinol 8 + NADP+ in the cytosol. NADPH Quinone Reductase (Menaquinone-8), encoded by WP_082708395.1.
- NAD+ + NADPH → NADH + NADP+ in the cytosol. NAD transhydrogenase (EC 1.6.1.3), encoded by WP_067294819.1 or (WP_067288030.1 and WP_067288033.1) or (WP_067288308.1 and WP_067288310.1 and WP_067288314.1).
- 5 H+ + 3 NADH + Nitrite → 2 H2O + 3 NAD+ + Ammonium in the cytosol. Nitrite Reductase (NADH) (EC 1.7.1.4), encoded by WP_067285925.1 and WP_067285927.1.
- H+ + NADPH + Ubiquinone → NADP+ + Ubiquinol in the cytosol. QRr, encoded by WP_067291466.1.
- Ubiquinone-8 + Succinate → Fumarate + Ubiquinol-8 in the cytosol. Succinate dehydrogenase (irreversible), encoded by WP_067292746.1 and WP_067292750.1 and WP_067292754.1 and WP_067292757.1.
- NADH [cytosol] + NADP+ [cytosol] + 2 H+ [extracellular space] → 2 H+ [cytosol] + NAD+ [cytosol] + NADPH [cytosol]. NAD(P) transhydrogenase (EC 1.6.1.1), encoded by WP_067288030.1 and WP_067288033.1.
- NADH [cytosol] + NADP+ [cytosol] + 2 H+ [periplasm] → 2 H+ [cytosol] + NAD+ [cytosol] + NADPH [cytosol]. NAD(P) transhydrogenase (periplasm) (EC 1.6.1.1), encoded by WP_067288030.1 and WP_067288033.1.
- H+ + NADPH + Oxidized thioredoxin → NADP+ + Reduced thioredoxin in the cytosol. Thioredoxin reductase (NADPH) (EC 1.8.1.9), encoded by WP_067289638.1 or WP_067292319.1 or WP_067294441.1 or WP_067295079.1 or (WP_020682427.1 and WP_067295079.1) or (WP_067290418.1 and WP_067295079.1).
- 0.5 O2 + 2 Ferrocytochrome c C42H53FeN8O6S2 → H2O + 2 Ferricytochrome c in the cytosol. CYO1b, encoded by WP_067296824.1 and WP_067296828.1 and WP_067296831.1 and WP_067296835.1.
- 2 H+ [cytosol] + Ubiquinol-8 [cytosol] + 2 Ferricytochrome c [cytosol] → Ubiquinone-8 [cytosol] + 2 H+ [periplasm] + 2 Ferrocytochrome c C42H53FeN8O6S2 [cytosol]. CYO1 KT, encoded by WP_067298784.1 and WP_067298785.1 and WP_067298786.1.
- 2-Demethylmenaquinone 8 + H+ + NADH → 2-Demethylmenaquinol 8 + NAD+ in the cytosol. NADH dehydrogenase (demethylmenaquinone-8 & 0 protons), encoded by WP_067288724.1.
- 2-Demethylmenaquinol 8 [cytosol] + H+ [extracellular space] + Trimethylamine N-oxide [extracellular space] → 2-Demethylmenaquinone 8 [cytosol] + H2O [extracellular space] + Trimethylamine [extracellular space]. Trimethylamine N-oxide reductase (demethylmenaquinol 8), no gene assigned.

Genes: WP_067296824.1, WP_067296828.1, WP_067296831.1, WP_067296835.1, WP_067298784.1, WP_067298785.1, WP_067298786.1, WP_067287174.1, WP_067287177.1, WP_067288666.1, WP_067288007.1, WP_067298842.1, WP_067291285.1, WP_067291288.1, WP_067291291.1, WP_067288724.1, WP_082708395.1, WP_067289365.1, WP_067294819.1, WP_067288030.1, WP_067288033.1, WP_067288308.1, WP_067288310.1, WP_067288314.1, WP_067285925.1, WP_067285927.1, WP_067291466.1, WP_067292746.1, WP_067292750.1, WP_067292754.1, WP_067292757.1, WP_067289638.1, WP_067292319.1, WP_067294441.1, WP_067295079.1, WP_020682427.1, WP_067290418.1